# Francisella tularensis subsp. novicida PA10-7858

Carbohydrate-active enzymes of this genome, by CAZy family (locus or protein name [GenBank protein]).
Taxonomy ID: 1386968
Lineage: cellular organisms; Bacteria; Pseudomonadati; Pseudomonadota; Gammaproteobacteria; Thiotrichales; Francisellaceae; Francisella; Francisella tularensis; Francisella tularensis subsp. novicida
Glycoside Hydrolases (GH) in 20 proteins; GlycosylTransferases (GT) in 21 proteins; Carbohydrate Esterases (CE) in 2 proteins; Auxiliary Activitys (AA) in 1 proteins; Carbohydrate-Binding Modules (CBM) in 9 proteins

GH3
  N894_0905 [APA82889.1]
  N894_1666 [APA83650.1]
GH18+CBM5+CBM5+CBM5
  N894_0695 [APA82679.1]
GH18+CBM73
  N894_1838 [APA83822.1]
GH23
  N894_0561 [APA82545.1]
GH31
  N894_1016 [APA83000.1]
GH32
  N894_0094 [APA82078.1]
GH33
  N894_0559 [APA82543.1]
GH37
  N894_1511 [APA83495.1]
GH42
  N894_0592 [APA82576.1]
GH73
  N894_1452 [APA83436.1]
  N894_0995 [APA82979.1]
GH77
  N894_0582 [APA82566.1]
GH102
  N894_1473 [APA83457.1]
GHnc
  N894_0140 [APA82124.1]
  N894_1023 [APA83007.1]
  N894_1082 [APA83066.1]
GT2
  N894_0515 [APA82499.1]
  N894_0351 [APA82335.1]
  N894_1588 [APA83572.1]
  N894_1399 [APA83383.1]
  N894_0611 [APA82595.1]
  N894_1398 [APA83382.1]
  N894_1397 [APA83381.1]
GT4
  N894_1617 [APA83601.1]
  N894_1621 [APA83605.1]
  N894_1396 [APA83380.1]
  N894_0169 [APA82153.1]
  N894_1404 [APA83388.1]
  N894_1440 [APA83424.1]
GT5
  N894_0580 [APA82564.1]
GT8
  N894_1442 (fragment) [APA83426.1]
GT19
  N894_1669 [APA83653.1]
GT28
  N894_1383 [APA83367.1]
GT30
  N894_1662 (fragment) [APA83646.1]
GT35
  N894_0581 [APA82565.1]
GT119
  N894_0609 [APA82593.1]
GT121
  N894_1443 [APA83427.1]
CE9
  N894_1332 [APA83316.1]
CE11
  N894_0204 (fragment) [APA82188.1]
AA10+CBM5
  N894_1380 [APA83364.1]
CBM48+GH13
  N894_0576 [APA82560.1]
  N894_0577 [APA82561.1]
CBM73
  N894_0363 [APA82347.1]
CBM73+CBM5
  N894_1677 [APA83661.1]
CBM73+GH18
  N894_1935 [APA83919.1]